Fatty acid beta-oxidation in Pelagibacterium luteolum

Class: Lipid metabolism. Proteins placed by automatic annotation (unreviewed entries).

Member: long-chain-acyl-CoA dehydrogenase (EC 1.3.8.8); medium-chain acyl-CoA dehydrogenase (EC 1.3.8.7). Genes: SAMN04487974_107111 (A0A1G7WVJ4)
  a long-chain 2,3-saturated fatty acyl-CoA + oxidized [electron-transfer flavoprotein] + H(+) = a long-chain (2E)-enoyl-CoA + reduced [electron-transfer flavoprotein] [RHEA:17721]
  a medium-chain 2,3-saturated fatty acyl-CoA + oxidized [electron-transfer flavoprotein] + H(+) = a medium-chain (2E)-enoyl-CoA + reduced [electron-transfer flavoprotein] [RHEA:14477]
Member: 3-hydroxyacyl-CoA dehydrogenase (EC 1.1.1.35). Genes: SAMN04487974_107112 (A0A1G7WTU0), SAMN04487974_1288 (A0A1G8AB16)
  a (3S)-3-hydroxyacyl-CoA + NAD(+) = a 3-oxoacyl-CoA + NADH + H(+) [RHEA:22432]
